Organism: Advenella kashmirensis WT001. Proteins placed by automatic annotation (unreviewed entries).

Sub-pathway: malonyl-CoA from acetyl-CoA
Step 1 of 1: acetyl-CoA carboxytransferase (EC 2.1.3.15). Genes: accD (TKWG_09720, I3UB63), accA (TKWG_17005, I3UE83)
  N(6)-carboxybiotinyl-L-lysyl-[protein] + acetyl-CoA = N(6)-biotinyl-L-lysyl-[protein] + malonyl-CoA [RHEA:54728]

Not placed at a step:
Other members. Genes: TKWG_04070 (I3U8N4)

Pathway: malonyl-CoA biosynthesis (lipid metabolism) in Advenella kashmirensis WT001.
